Organism: endosymbiont of Riftia pachyptila (vent Ph05). Proteins placed by automatic annotation (unreviewed entries).

Member: D-glycero-beta-D-manno-heptose 1-phosphate adenylyltransferase (EC 2.7.7.70); D-glycero-beta-D-manno-heptose-7-phosphate kinase (EC 2.7.1.167). Genes: rfaE (Rifp1Sym_ba00150, G2DCC5)
  D-glycero-beta-D-manno-heptose 1-phosphate + ATP + H(+) = ADP-D-glycero-beta-D-manno-heptose + diphosphate [RHEA:27465]
  D-glycero-beta-D-manno-heptose 7-phosphate + ATP = D-glycero-beta-D-manno-heptose 1,7-bisphosphate + ADP + H(+) [RHEA:27473]
Member: lipid IVA 3-deoxy-D-manno-octulosonic acid transferase (EC 2.4.99.12). Genes: waaA (Rifp1Sym_ba00120, G2DCC2)
  lipid IVA (E. coli) + CMP-3-deoxy-beta-D-manno-octulosonate = alpha-Kdo-(2->6)-lipid IVA (E. coli) + CMP + H(+) [RHEA:28066]

Pathway: LPS core biosynthesis (bacterial outer membrane biogenesis) in endosymbiont of Riftia pachyptila (vent Ph05).
